Selenocompound metabolism - Sulfurimonas aquatica
KEGG pathway saqt00450
Organism: Sulfurimonas aquatica (Prokaryotes > Bacteria > Campylobacterota > Sulfurimonas)
Derived from the reference map by orthology, which does not show that the pathway is active here.
Class: Metabolism > Metabolism of other amino acids

[Reactions]
- Hydrogen selenide => Selenophosphoric acid. ATP + Hydrogen selenide + H2O <=> AMP + Selenophosphoric acid + Orthophosphate (R03595, EC 2.7.9.3). Catalysed by selenide, water dikinase: selD (GJV85_07440).
- Selenate => Adenylyl selenate. ATP + Selenate <=> Diphosphate + Adenylyl selenate (R04929, EC 2.7.7.4). Catalysed by sulfate adenylyltransferase: GJV85_04625.
- L-Selenocystathionine => Selenohomocysteine. L-Selenocystathionine + H2O <=> Selenohomocysteine + Ammonia + Pyruvate (R04941, EC 4.4.1.13). Catalysed by cysteine-S-conjugate beta-lyase: GJV85_10095.
- Selenohomocysteine => L-Selenomethionine. Selenohomocysteine + 5-Methyltetrahydropteroyltri-L-glutamate <=> L-Selenomethionine + Tetrahydropteroyltri-L-glutamate (R09365, EC 2.1.1.13). Catalysed by 5-methyltetrahydrofolate--homocysteine methyltransferase: metH (GJV85_12860).
- L-Selenomethionine => Selenomethionyl-tRNA(Met). ATP + L-Selenomethionine + tRNA(Met) <=> AMP + Diphosphate + Selenomethionyl-tRNA(Met) (R04773, EC 6.1.1.10). Catalysed by methionyl-tRNA synthetase: metG (GJV85_06605).
- Selenite => Hydrogen selenide. Hydrogen selenide + 3 NADP+ + 3 H2O <=> Selenite + 3 NADPH + 5 H+ (R03596, EC 1.8.1.9). Catalysed by thioredoxin reductase (NADPH): GJV85_02115, GJV85_02120, GJV85_05220, GJV85_11030.
- Methylselenic acid => Methaneselenol. 2 NADPH + 2 H+ + Methylselenic acid <=> 2 NADP+ + 2 H2O + Methaneselenol (R09372, EC 1.8.1.9). Catalysed by thioredoxin reductase (NADPH): GJV85_02115, GJV85_02120, GJV85_05220, GJV85_11030.

[Compounds on the reference map, across all species]
Protein; L-Alanine; Hydrogen selenide; Dimethyl selenide; Selenophosphoric acid; L-Selenomethionine; Selenomethionyl-tRNA(Met); Selenite; Adenylyl selenate; L-Selenocysteine; Se-Methyl-L-selenocysteine; Se-Methylselenomethionine; gamma-Glutamyl-Se-methylselenocysteine; Selenate; Selenohomocysteine; L-Selenocystathionine; Methaneselenol; L-Seryl-tRNA(Sec); L-Selenocysteinyl-tRNA(Sec); O-Phosphoseryl-tRNA(Sec); Selenodiglutathione; Glutathioselenol; Trimethylselenonium; 1-Methylseleno-N-acetyl-D-galactosamine; Methylselenic acid; Methylselenopyruvate; Methylselenocysteine Se-oxide
